AMP biosynthesis via de novo pathway in Kribbella jejuensis

Class: Purine metabolism. Proteins placed by automatic annotation (unreviewed entries).

Sub-pathway: AMP from IMP
Step 1 of 2: adenylosuccinate synthase (EC 6.3.4.4). Genes: purA (FB475_2709, A0A542ET79)
  IMP + L-aspartate + GTP = N(6)-(1,2-dicarboxyethyl)-AMP + GDP + phosphate + 2 H(+) [RHEA:15753]
Step 2 of 2: adenylosuccinate lyase (EC 4.3.2.2). Genes: FB475_2687 (A0A542ET80)
  N(6)-(1,2-dicarboxyethyl)-AMP = fumarate + AMP [RHEA:16853]
  (2S)-2-[5-amino-1-(5-phospho-beta-D-ribosyl)imidazole-4-carboxamido]succinate = 5-amino-1-(5-phospho-beta-D-ribosyl)imidazole-4-carboxamide + fumarate [RHEA:23920]
